Receptor: Rnf167
Organism: Rattus norvegicus
Protein name: E3 ubiquitin-protein ligase RNF167

Ligands in cell-cell communication lists:
Mdk (Midkine): listed by ConnectomeDB2025; inferred from the human pair; PMID 36178190
Ptn (Pleiotrophin): listed by ConnectomeDB2025; inferred from the human pair; PMID 36178190
Tafa2: listed by ConnectomeDB2025; inferred from the human pair; PMID 36178190
Tafa5 (Chemokine-like protein TAFA-5): listed by ConnectomeDB2025; inferred from the human pair; PMID 36178190